Organism: Digitaria exilis
Source: MapMan bin assignment (PLAZA 5.0)

Genes assigned to this bin (2):
- Dexi3A01G0013430
- Dexi3B01G0013660

MapMan bin: Nucleotide metabolism > purines > salvage pathway > hypoxanthine/guanine phosphoribosyltransferase
Identifier: 6.1.3.2
Parent bin: Nucleotide metabolism > purines > salvage pathway
